Pathway: Mismatch repair - Musa acuminata (dessert banana)
KEGG pathway mus03430
Organism: Musa acuminata (dessert banana) (Eukaryotes > Plants > Monocots > Banana family)
Derived from the reference map by orthology, which does not show that the pathway is active here.
Class: Genetic Information Processing > Replication and repair

[Genes]
103990661: uncharacterized protein LOC103990661 [K07456]
103979943: uncharacterized protein LOC103979943 [K03111]
103988615: DNA mismatch repair protein PMS1 isoform X1 [K10858]
103985219: DNA mismatch repair protein MLH1 isoform X4 [K08734]
103991568: DNA mismatch repair protein MSH7 [K08737]
103985334: DNA mismatch repair protein MSH6 [K08737]
103987730: DNA mismatch repair protein MSH2 [K08735]
103973219: DNA mismatch repair protein MSH3 [K08736]
103970930: DNA mismatch repair protein MLH3 [K08739]
103981458: replication factor C subunit 1 isoform X1 [K10754]
103982782: replication factor C subunit 2 [K10755]
103979403: replication factor C subunit 2 [K10755]
103970043: replication factor C subunit 3-like isoform X1 [K10756]
103991482: replication factor C subunit 3 [K10756]
103983730: replication factor C subunit 5-like [K10756]
103983778: replication factor C subunit 5 [K10756]
103974952: replication factor C subunit 3-like [K10756]
104000883: proliferating cell nuclear antigen [K04802]
103990655: proliferating cell nuclear antigen-like [K04802]
103975711: exonuclease 1 isoform X1 [K10746; EC 3.1.-.-]
103976408: exonuclease 1 [K10746; EC 3.1.-.-]
103999191: replication protein A 70 kDa DNA-binding subunit A-like isoform X1 [K07466]
103996901: replication protein A 70 kDa DNA-binding subunit A-like [K07466]
103974419: replication protein A 70 kDa DNA-binding subunit A [K07466]
103981427: replication protein A 70 kDa DNA-binding subunit B-like [K07466]
104000590: replication protein A 32 kDa subunit A-like [K10739]
103977331: replication protein A 32 kDa subunit A-like isoform X1 [K10739]
103974821: replication protein A 32 kDa subunit B [K10739]
103973824: replication protein A 14 kDa subunit-like [K10740]
103977078: DNA polymerase delta catalytic subunit [K02327; EC 2.7.7.7]
103972121: DNA polymerase delta small subunit isoform X1 [K02328]
103987832: uncharacterized protein LOC103987832 isoform X1 [K03504]
103970676: uncharacterized protein LOC103970676 [K03505]
103986640: DNA polymerase delta subunit 4 [K03505]
103976989: DNA ligase 1-like [K10747; EC 6.5.1.1, 6.5.1.6, 6.5.1.7]
